EMBL GEMs Carnobacterium inhibens subsp gilichinskyi WN1359: Fatty Acid Metabolism
Organism: Carnobacterium inhibens subsp gilichinskyi WN1359
5 reactions.
The model file names no subsystems; reactions are grouped by the subsystem or pathway that their identifiers have in BiGG, VMH, KEGG or MetaCyc, so a group may be only a fragment of its pathway.

- H+ + NADPH + O2 + Palmitoyl-CoA (n-C16:0CoA) -> 2 H2O + Hexadecenoyl-CoA (n-C16:1CoA) + NADP+ in the cytosol. Palmitoyl CoA desaturase  n C160CoA   n C161CoA (EC 1.14.19.1), no gene assigned.
- ATP + 9 CoA + 7 FAD + 8 H2O + 8 NAD+ + Octadecenoate (n-C18:1) -> 9 Acetyl-CoA + AMP + 7 FADH2 + 8 H+ + 8 NADH + Diphosphate in the cytosol. FAO10, no gene assigned.
- 3 H+ + Malonyl-CoA + 2 NADPH + Octadecanoate (n-C18:0) -> CO2 + CoA + H2O + 2 NADP+ + Arachidic acid in the cytosol. FAS200, no gene assigned.
- H2O + Phosphatidyl 1D myo inositol -> 1,2-Diacyl-sn-glycerol (dihexadecanoyl, n-C16:0) + H+ + 1D-myo-Inositol 1-phosphate in the cytosol. PLCD, no gene assigned.
- H2O + Phosphatidylethanolamine (dihexadecanoyl, n-C16:0) -> 2-Acyl-sn-glycero-3-phosphoethanolamine (n-C16:0) + H+ + Hexadecanoate (n-C16:0) in the cytosol. PLIPA1E160 (EC 3.1.1.32), no gene assigned.